One subsystem of EMBL GEMs Rhizobium miluonense HAMBI 2971, a genome-scale metabolic model of Rhizobium miluonense HAMBI 2971: 5 reactions and 3 genes.
The model file names no subsystems; reactions are grouped by the subsystem or pathway that their identifiers have in BiGG, VMH, KEGG or MetaCyc, so a group may be only a fragment of its pathway.

1. Cyanate transport via proton symport
   Cyanate [extracellular space] + H+ [extracellular space] => Cyanate [cytosol] + H+ [cytosol]
   Genes: WP_092844211.1

2. D-galactarte transport via proton symport, reversible
   D-Galactarate [extracellular space] + H+ [extracellular space] <=> D-Galactarate [cytosol] + H+ [cytosol]

3. D-glucarate transport via proton symport, reversible
   D-Glucarate [extracellular space] + H+ [extracellular space] <=> D-Glucarate [cytosol] + H+ [cytosol]

4. 3-(3-hydroxyphenyl)propionate transport via proton symport, reversible
   3-(3-hydroxy-phenyl)propionate [extracellular space] + H+ [extracellular space] <=> 3-(3-hydroxy-phenyl)propionate [cytosol] + H+ [cytosol]
   Genes: WP_092853605.1

5. 3-phenylpropionate transport via proton symport, reversible
   H+ [extracellular space] + Phenylpropanoate [extracellular space] <=> H+ [cytosol] + Phenylpropanoate [cytosol]
   Genes: WP_092854828.1

Genes: WP_092844211.1, WP_092853605.1, WP_092854828.1

Subsystem: Putative Transporters